L-valine biosynthesis in Jeotgalibacillus alimentarius

Class: Amino-acid biosynthesis. Proteins placed by automatic annotation (unreviewed entries).

Sub-pathway: L-valine from pyruvate
Step 1 of 4: acetolactate synthase (EC 2.2.1.6). Genes: KP77_17000 (A0A0C2RJH3), KP77_17010 (A0A0C2W123)
  2 pyruvate + H(+) = (2S)-2-acetolactate + CO2 [RHEA:25249]
Step 2 of 4: ketol-acid reductoisomerase (NADP(+)) (EC 1.1.1.86); ketol-acid reductoisomerase [NAD(P)(+)] (EC 1.1.1.383). Genes: ilvC (KP77_17020, A0A0C2VN30)
  (2R)-2,3-dihydroxy-3-methylbutanoate + NADP(+) = (2S)-2-acetolactate + NADPH + H(+) [RHEA:22068]
  (2R,3R)-2,3-dihydroxy-3-methylpentanoate + NADP(+) = (S)-2-ethyl-2-hydroxy-3-oxobutanoate + NADPH + H(+) [RHEA:13493]
Step 3 of 4: dihydroxy-acid dehydratase (EC 4.2.1.9). Genes: ilvD (KP77_26090, A0A0C2VC23)
  (2R,3R)-2,3-dihydroxy-3-methylpentanoate = (S)-3-methyl-2-oxopentanoate + H2O [RHEA:27694]
  (2R)-2,3-dihydroxy-3-methylbutanoate = 3-methyl-2-oxobutanoate + H2O [RHEA:24809]
Step 4 of 4: branched-chain-amino-acid transaminase (EC 2.6.1.42). Genes: ilvE (KP77_16990, A0A0C2S8K0)
  L-leucine + 2-oxoglutarate = 4-methyl-2-oxopentanoate + L-glutamate [RHEA:18321]
  L-isoleucine + 2-oxoglutarate = (S)-3-methyl-2-oxopentanoate + L-glutamate [RHEA:24801]
  L-valine + 2-oxoglutarate = 3-methyl-2-oxobutanoate + L-glutamate [RHEA:24813]
Step 4 of 4: branched-chain-amino-acid transaminase (EC 2.6.1.42). Genes: KP77_33120 (A0A0C2VGH9)
  L-isoleucine + 2-oxoglutarate = (S)-3-methyl-2-oxopentanoate + L-glutamate [RHEA:24801]
  L-valine + 2-oxoglutarate = 3-methyl-2-oxobutanoate + L-glutamate [RHEA:24813]
  L-leucine + 2-oxoglutarate = 4-methyl-2-oxopentanoate + L-glutamate [RHEA:18321]
